A KEGG organism pathway
Organism: Helicobacter hepaticus (Prokaryotes > Bacteria > Campylobacterota > Helicobacter)
Derived from the reference map by orthology, which does not show that the pathway is active here.

Reactions
Hydrogen selenide => Selenophosphoric acid. ATP + Hydrogen selenide + H2O <=> AMP + Selenophosphoric acid + Orthophosphate (R03595, EC 2.7.9.3). Catalysed by selenide, water dikinase: selD (HH_1734).
L-Seryl-tRNA(Sec) + Selenophosphoric acid => L-Selenocysteinyl-tRNA(Sec). L-Seryl-tRNA(Sec) + Selenophosphoric acid <=> L-Selenocysteinyl-tRNA(Sec) + Orthophosphate (R08219, EC 2.9.1.1). Catalysed by L-seryl-tRNA(Ser) seleniumtransferase: selA (HH_0740).
L-Selenocystathionine => Selenohomocysteine. L-Selenocystathionine + H2O <=> Selenohomocysteine + Ammonia + Pyruvate (R04941, EC 4.4.1.13). Catalysed by cysteine-S-conjugate beta-lyase: metB (HH_0062).
Selenohomocysteine => L-Selenomethionine. Selenohomocysteine + 5-Methyltetrahydropteroyltri-L-glutamate <=> L-Selenomethionine + Tetrahydropteroyltri-L-glutamate (R09365, EC 2.1.1.14). Catalysed by 5-methyltetrahydropteroyltriglutamate--homocysteine methyltransferase: metE (HH_0852).
L-Selenomethionine => Selenomethionyl-tRNA(Met). ATP + L-Selenomethionine + tRNA(Met) <=> AMP + Diphosphate + Selenomethionyl-tRNA(Met) (R04773, EC 6.1.1.10). Catalysed by methionyl-tRNA synthetase: metG (HH_1342).
Selenite => Hydrogen selenide. Hydrogen selenide + 3 NADP+ + 3 H2O <=> Selenite + 3 NADPH + 5 H+ (R03596, EC 1.8.1.9). Catalysed by thioredoxin reductase (NADPH): trxB_1 (HH_0486), trxB_2 (HH_1153).
Methylselenic acid => Methaneselenol. 2 NADPH + 2 H+ + Methylselenic acid <=> 2 NADP+ + 2 H2O + Methaneselenol (R09372, EC 1.8.1.9). Catalysed by thioredoxin reductase (NADPH): trxB_1, trxB_2.

Name of this pathway: Selenocompound metabolism - Helicobacter hepaticus
KEGG pathway hhe00450
Class: Metabolism > Metabolism of other amino acids
